Phenylacetate degradation in Arthrobacter mobilis

Class: Aromatic compound metabolism. Proteins placed by automatic annotation (unreviewed entries).

Member: phenylacetate--CoA ligase (EC 6.2.1.30). Genes: paaF (HGG74_02635, A0A7X6K5H6)
  2-phenylacetate + ATP + CoA = phenylacetyl-CoA + AMP + diphosphate [RHEA:20956]
